Menaquinone biosynthesis in Prosthecobacter vanneervenii

Class: Quinol/quinone metabolism. Proteins placed by automatic annotation (unreviewed entries).

Sub-pathway: menaquinol from 1,4-dihydroxy-2-naphthoate
Step 1 of 2: 1,4-dihydroxy-2-naphthoate polyprenyltransferase (EC 2.5.1.74). Genes: menA (HNQ65_000254, A0A7W7Y717)
  an all-trans-polyprenyl diphosphate + 1,4-dihydroxy-2-naphthoate + H(+) = a 2-demethylmenaquinol + CO2 + diphosphate [RHEA:26478]
Step 2 of 2: demethylmenaquinone methyltransferase (EC 2.1.1.163). Genes: menG (HNQ65_001603, A0A7W7Y9K9)
  a 2-demethylmenaquinol + S-adenosyl-L-methionine = a menaquinol + S-adenosyl-L-homocysteine + H(+) [RHEA:42640]

Not placed at a step:
Member: 2-succinyl-5-enolpyruvyl-6-hydroxy-3-cyclohexene-1-carboxylic-acid synthase (EC 2.2.1.9). Genes: menD (HNQ65_001383, A0A7W7Y9L6)
  isochorismate + 2-oxoglutarate + H(+) = 5-enolpyruvoyl-6-hydroxy-2-succinyl-cyclohex-3-ene-1-carboxylate + CO2 [RHEA:25593]
Member: 1,4-dihydroxy-2-naphthoyl-CoA synthase (EC 4.1.3.36). Genes: menB (HNQ65_001415, A0A7W8DJ92)
  2-succinylbenzoyl-CoA + H(+) = 1,4-dihydroxy-2-naphthoyl-CoA + H2O [RHEA:26562]
